Organism: Novosphingobium ginsenosidimutans. Proteins placed by automatic annotation (unreviewed entries).

Sub-pathway: pyridoxal 5'-phosphate from pyridoxine 5'-phosphate
Step 1 of 1: pyridoxal 5'-phosphate synthase (EC 1.4.3.5). Genes: pdxH (FRF71_06590, A0A5B8S5Y3)
  pyridoxine 5'-phosphate + O2 = pyridoxal 5'-phosphate + H2O2 [RHEA:15149]
  pyridoxamine 5'-phosphate + O2 + H2O = pyridoxal 5'-phosphate + H2O2 + NH4(+) [RHEA:15817]

Pathway: pyridoxal 5'-phosphate salvage (cofactor metabolism) in Novosphingobium ginsenosidimutans.
